Organism: Hyphomonas hirschiana VP5. Proteins placed by automatic annotation (unreviewed entries).

Sub-pathway: acetoacetate and fumarate from L-phenylalanine
Step 1 of 6: phenylalanine 4-monooxygenase (EC 1.14.16.1). Genes: phhA (HHI_10834, A0A059FR81)
  (6R)-L-erythro-5,6,7,8-tetrahydrobiopterin + L-phenylalanine + O2 = (4aS,6R)-4a-hydroxy-L-erythro-5,6,7,8-tetrahydrobiopterin + L-tyrosine [RHEA:20273]

Pathway: L-phenylalanine degradation (amino-acid degradation) in Hyphomonas hirschiana VP5.
